# Redox homeostasis > thiol-based redox regulation > peroxiredoxin activities > 1-Cys peroxiredoxin (1-CysPrx)

Organism: Selaginella moellendorffii
Source: MapMan bin assignment (PLAZA 5.0)

Genes assigned to this bin (2):
- SMO147G0228
- SMO367G0796

Identifier: 10.4.2.3
Parent bin: Redox homeostasis > thiol-based redox regulation > peroxiredoxin activities
